Fatty Acid Degradation in unclassified Phascolarctobacterium (metagenomic species pangenome msp_1691)
Subsystem of Gut microbiome atlas model msp_1691, a genome-scale metabolic model of unclassified Phascolarctobacterium (metagenomic species pangenome msp_1691). It holds 3 reactions.
The model file names no subsystems; reactions are grouped by the subsystem or pathway that their identifiers have in BiGG, VMH, KEGG or MetaCyc, so a group may be only a fragment of its pathway.

1. Acetyl-CoA:acetyl-CoA C-acetyltransferase, EC 2.3.1.16, 2.3.1.9
   CoA + Acetoacetyl-CoA => 2 Acetyl-CoA  (cytosol)

2. primary_alcohol:NAD+ oxidoreductase, EC 1.1.1.1, 1.1.1.71
   NADH + H+ + RCHO => NAD + 1-Alcohol  (cytosol)

3. Rubredoxin:NAD+ oxidoreductase, EC 1.18.1.1, 1.18.1.4
   NAD + Reduced rubredoxin <=> NADH + H+ + Oxidized rubredoxin  (cytosol)